Organism: Triticum turgidum
Source: MapMan bin assignment (PLAZA 5.0)

Genes assigned to this bin (1):
- TRITD2Av1G072820

MapMan bin: Photosynthesis > photophosphorylation > Cytb6/f to PS-I electron carriers > cytochrome hemoprotein (Cytc6a)
Identifier: 1.1.3.2
Parent bin: Photosynthesis > photophosphorylation > Cytb6/f to PS-I electron carriers
